A KEGG organism pathway
Organism: Weissella diestrammenae (Prokaryotes > Bacteria > Bacilli > Weissella)
Derived from the reference map by orthology, which does not show that the pathway is active here.

Reaction sequence 1 (genes listed for only part of it):
1. Malonyl-[acyl-carrier protein] => Malonyl-[acp] methyl ester. Reaction R09543. No gene is listed for this step.
2. Malonyl-[acp] methyl ester => 3-Ketoglutaryl-[acp] methyl ester. Malonyl-[acp] methyl ester + Malonyl-[acyl-carrier protein] <=> 3-Ketoglutaryl-[acp] methyl ester + CO2 + Acyl-carrier protein (R10115, EC 2.3.1.179). Catalysed by 3-oxoacyl-[acyl-carrier-protein] synthase II: fabF (H9L19_01200).
3. 3-Ketoglutaryl-[acp] methyl ester => 3-Hydroxyglutaryl-[acp] methyl ester. 3-Ketoglutaryl-[acp] methyl ester + NADPH + H+ <=> 3-Hydroxyglutaryl-[acp] methyl ester + NADP+ (R10116, EC 1.1.1.100). Catalysed by 3-oxoacyl-[acyl-carrier protein] reductase: H9L19_01205, H9L19_05010.
4. 3-Hydroxyglutaryl-[acp] methyl ester => Enoylglutaryl-[acp] methyl ester. 3-Hydroxyglutaryl-[acp] methyl ester <=> Enoylglutaryl-[acp] methyl ester + H2O (R10117, EC 4.2.1.59). Catalysed by 3-hydroxyacyl-[acyl-carrier-protein] dehydratase: fabZ (H9L19_01190), fabZ (H9L19_01235).
5. Enoylglutaryl-[acp] methyl ester => Glutaryl-[acp] methyl ester. Reaction R10118. No gene is listed for this step.
6. Glutaryl-[acp] methyl ester => 3-Ketopimeloyl-[acp] methyl ester. Glutaryl-[acp] methyl ester + Malonyl-[acyl-carrier protein] <=> 3-Ketopimeloyl-[acp] methyl ester + CO2 + Acyl-carrier protein (R10119, EC 2.3.1.179). Catalysed by 3-oxoacyl-[acyl-carrier-protein] synthase II: fabF.
7. 3-Ketopimeloyl-[acp] methyl ester => 3-Hydroxypimeloyl-[acp] methyl ester. 3-Ketopimeloyl-[acp] methyl ester + NADPH + H+ <=> 3-Hydroxypimeloyl-[acp] methyl ester + NADP+ (R10120, EC 1.1.1.100). Catalysed by 3-oxoacyl-[acyl-carrier protein] reductase: H9L19_01205, H9L19_05010.
8. 3-Hydroxypimeloyl-[acp] methyl ester => Enoylpimeloyl-[acp] methyl ester. 3-Hydroxypimeloyl-[acp] methyl ester <=> Enoylpimeloyl-[acp] methyl ester + H2O (R10121, EC 4.2.1.59). Catalysed by 3-hydroxyacyl-[acyl-carrier-protein] dehydratase: fabZ.
9. Enoylpimeloyl-[acp] methyl ester => Pimeloyl-[acyl-carrier protein] methyl ester. Reaction R10122. No gene is listed for this step.
10. Pimeloyl-[acyl-carrier protein] methyl ester => Pimeloyl-[acyl-carrier protein]. Reaction R09725. No gene is listed for this step.

Further reactions:
- Biotin => Biotinyl-5'-AMP. ATP + Biotin <=> Diphosphate + Biotinyl-5'-AMP (R01074, EC 6.3.4.15). Catalysed by BirA family transcriptional regulator, biotin operon repressor / biotin---[acetyl-CoA-carboxylase] ligase: H9L19_02190.
- Biotinyl-5'-AMP => Holo-[carboxylase]. Biotinyl-5'-AMP + Apo-[carboxylase] <=> AMP + Holo-[carboxylase] (R05145, EC 6.3.4.15). Catalysed by BirA family transcriptional regulator, biotin operon repressor / biotin---[acetyl-CoA-carboxylase] ligase: H9L19_02190.

This pathway is Biotin metabolism - Weissella diestrammenae.
KEGG pathway wdi00780
Class: Metabolism > Metabolism of cofactors and vitamins
